Organism: Ferroplasma acidarmanus Fer1, genome GCF_000152265.2 (Thermoplasmatota); 7 of 12 orthologous groups of one pathway present.

- MetL1, Aspartate kinase (COG0527; EC 2.7.2.4): FACI_RS01065 (WP_009886236.1, 348 aa)
  L-aspartate + ATP = 4-phospho-L-aspartate + ADP
- Asd, Aspartate-semialdehyde dehydrogenase (COG0136; EC 1.2.1.11): FACI_RS01070 (WP_009886237.1, 339 aa)
  L-aspartate 4-semialdehyde + phosphate + NADP(+) = 4-phospho-L-aspartate + NADPH + H(+)
- DapA, 4-hydroxy-tetrahydrodipicolinate synthase (COG0329; EC 4.3.3.7): FACI_RS02465 (WP_009886527.1, 292 aa), FACI_RS08575 (WP_009887760.1, 290 aa)
  L-aspartate 4-semialdehyde + pyruvate = (2S,4S)-4-hydroxy-2,3,4,5-tetrahydrodipicolinate + H2O + H(+)
- AbgB, N-acetyldiaminopimelate deacetylase (COG1473; EC 3.5.1.47): FACI_RS03885 (WP_009886818.1, 381 aa), FACI_RS06310 (WP_009887298.1, 387 aa)
  N-acetyl-(2S,6S)-2,6-diaminopimelate + H2O = (2S,6S)-2,6-diaminopimelate + acetate
- LysA, Diaminopimelate decarboxylase (COG0019; EC 4.1.1.20): FACI_RS08270 (WP_009887698.1, 421 aa)
  meso-2,6-diaminopimelate + H(+) = L-lysine + CO2
- ARO8, 2-aminoadipate aminotransferase (COG1167; EC 2.6.1.39): FACI_RS04400 (WP_019841527.1, 400 aa)
  L-2-aminoadipate + 2-oxoglutarate = 2-oxoadipate + L-glutamate
- LysX, LysW-2-aminoadipate ligase (COG0189; EC 6.3.2.43): FACI_RS02310 (WP_009886494.1, 274 aa), FACI_RS07620 (WP_009887566.1, 282 aa)
  [amino-group carrier protein]-C-terminal-L-glutamate + L-2-aminoadipate + ATP = [amino-group carrier protein]-C-terminal-N-(1,4-dicarboxybutan-1-yl)-L-glutamine + ADP + phosphate + H(+)
Not found in this genome: DapB (COG0289), DapD (COG2171), DapF (COG0253), Lys2b (COG3320), Saccharopine reductase (COG1748)

Pathway or system: Lysine biosynthesis.
